caffeoylglucarate biosynthesis

Organism: Zea mays CML52
Source: MaizeGDB_E2P2_CML52 E2P2 pathway table (computationally predicted pathway/genome database)

Reactions in order:
1. trans-caffeate + coenzyme A + ATP => (E)-caffeoyl-CoA + AMP + diphosphate (EC 6.2.1.12; RXN-1126)
   enzyme: 4-coumarate--CoA ligase, encoded by Zm00019ab002810, Zm00019ab004830, Zm00019ab039870, Zm00019ab047760, Zm00019ab168230, Zm00019ab177750, Zm00019ab223530, Zm00019ab286520, Zm00019ab375990, Zm00019ab389720
2. (E)-caffeoyl-CoA + L-quinate <=> chlorogenate + coenzyme A (EC 2.3.1; RXN-2622)
   no enzyme is linked to this step in the database
3. D-glucarate + chlorogenate => 2-O-caffeoylglucarate + L-quinate (EC 2.3.1.98; 2.3.1.98-RXN)
   enzyme: chlorogenate--glucarate O-hydroxycinnamoyltransferase, encoded by Zm00019ab109590, Zm00019ab215870, Zm00019ab238010

Genes (13): Zm00019ab002810, Zm00019ab004830, Zm00019ab039870, Zm00019ab047760, Zm00019ab168230, Zm00019ab177750, Zm00019ab223530, Zm00019ab286520, Zm00019ab375990, Zm00019ab389720, Zm00019ab109590, Zm00019ab215870, Zm00019ab238010

Identifier: PWY-6673
Pathway class: Phenylpropanoid Derivative Biosynthesis
Linked pathways: trans-caffeate -> phenylpropanoid biosynthesis, initial reactions
Evidence in the reference record: computational

Summary (from the reference record of this pathway):
In Solanum lycopersicum cotyledons, the major intermediates of phenylpropanoid metabolism are chlorogenic acid and 2-O-caffeoylglucarate. In quantitative analysis these two compounds appear to be in a precursor-product relation. Protein extracts of tomato cotyledons were able to catalyze the formation of caffeoylglucaric acid when chlorogenic acid was supplied as the acyl donor [PMID 16665274]. Glucaric acid is the oxidation product of glucose and 2-O-caffeoylglucarate is the acylated product. The biosynthesis of the hydrocinnamic acid esters has for long been thought be similar to the caffeic acid ester, the chlorogenic acid. Alternate routes of enzymic synthesis are being pursued such as the possibility of chlorogenic acid acting as an acyl donor molecule for caffeoyltransferases [PMID 16667263]. Leaves of Solanum lycopersicum plants accumulate caffeate esters with quinate, glucarate and galactarate. These esters are formed by the action of three enzymes; caffeate CoA ligase, caffeoyl-CoA quinate caffeoyltransferase and chlorogenate-glucarate caffeoyltransferase as shown in the above pathway [PMID 20880851].
